A KEGG organism pathway
Organism: Chionomys nivalis (European snow vole) (Eukaryotes > Animals > Mammals > Rodents)
The steps and any description are KEGG's general ones. This genome's genes are matched to them by orthology.
Only part of this genome's gene assignments is listed here.

## Interactions and regulation (reference wiring, genes placed by orthology)
  Key: -> activation, -| inhibition, => induced expression, =| repressed expression, --- binding, -+- dissociation, ..> indirect effect, -/- lost interaction, ... state change.
  Crkl/Crk --- Rapgef1
  Rapgef1 -> Rap1b
  Rap1b -> Braf
  Braf -> Map2k1
  Map2k1 -> Mapk1/Mapk3 (phosphorylation)
  Mapk1/Mapk3 -> Rps6ka3 group (Rps6ka3, Rps6ka6, Rps6ka2, Rps6ka1) (phosphorylation)
  Mapk1/Mapk3 -| Hras/Kras/Nras (phosphorylation)
  Hras/Kras/Nras -> Raf1/Braf; Pik3r2 group (Pik3r2, Pik3r3, Pik3r1, Pik3ca, Pik3cb, Pik3cd)
  Hras/Kras/Nras -> Map3k3 (indirect effect)
  Hras/Kras/Nras -> Mapk12 group (Mapk12, Mapk11, Mapk14, Mapk13) (phosphorylation, indirect effect)
  Raf1/Braf -> Map2k1 (phosphorylation)
  Mapk12 group -> Mapkapk2 (phosphorylation)
  Mapkapk2 -> Atf4
  Atf4 => Bcl2
  Pik3r2 group -> Akt2/Akt3/Akt1; Pdpk1 via Phosphatidylinositol-3,4,5-trisphosphate
  Pdpk1 -> Akt2/Akt3/Akt1
  Akt2/Akt3/Akt1 -> Nfkbib/Nfkbia (phosphorylation, indirect effect)
  Akt2/Akt3/Akt1 -| Foxo3; Bad; Gsk3b (phosphorylation)
  Foxo3 => Faslg
  Nfkbib/Nfkbia -+- Nfkb1/Rela
  Rps6ka3 group -> Atf4 (phosphorylation)
  Rps6ka3 group -| Hras/Kras/Nras (phosphorylation)
  Mapk7 -> Rps6ka3 group (phosphorylation)
  Ngf -> Ntrk1; Ngfr (binding/association)
  Ntrk1 -> Sh2b2; Sh2b3/Sh2b1; Shc1 group (Shc1, Shc2, Shc3, Shc4); Irs1 (phosphorylation)
  Ntrk1 --- Grb2; Abl1
  Ntrk1 -> Plcg1/Plcg2
  Sh2b3/Sh2b1 --- Grb2
  Grb2 --- Sos2/Sos1; Ptpn11
  Ptpn11 --- Pik3r2 group
  Sos2/Sos1 -> Hras/Kras/Nras
  Sh2b2 --- Grb2
  Irs1 -> Pik3r2 group
  Shc1 group --- Gab1/130863381 [GAB1]; Grb2
  Gab1/130863381 [GAB1] --- Pik3r2 group
  Plcg1/Plcg2 -> Prkcd via Diacylglycerol
  Plcg1/Plcg2 -> 130873132 [CALM] via Calcium cation
  130873132 [CALM] -> Camk2b group (Camk2b, Camk2g, Camk2a, Camk2d, Camk4)
  Camk2b group -> Atf4 (indirect effect)
  Prkcd -> Map2k1
  Ngfr --- Arhgdig group (Arhgdig, Arhgdia, Arhgdib, 130885037 [ARHGDI]); Prdm4; 130865136 [MAGED1]/130868019 [MAGED1]; Traf6; Ripk2; Irak1 group (Irak1, Irak2, Irak3, Irak4); Sort1
  Ngfr -> Cdc42/130867836 [CDC42]; Rac1
  Ngfr -| Pik3r2 group via N-Acylsphingosine
  Traf6 -> Mapk8/Mapk10/Mapk9
  Mapk8/Mapk10/Mapk9 -> Jun; Tp53
  Tp53 -> Bax
  Rac1 -> Map3k5
  Map3k5 -> Map2k7
  Map2k7 -> Mapk8/Mapk10/Mapk9
  Cdc42/130867836 [CDC42] -> Map3k5
  Bdnf -> Ntrk2; Ngfr (binding/association)
  Ntrk2 -> Sh2b2; Sh2b3/Sh2b1; Shc1 group; Irs1 (phosphorylation)
  Ntrk2 --- Grb2; Abl1
  Ntrk2 -> Plcg1/Plcg2
  Ntf4 -> Ntrk2; Ngfr (binding/association)
  Ntf3 -> Ntrk1; Ntrk2; Ntrk3; Ngfr (binding/association)
  Ntrk3 -> Sh2b2; Sh2b3/Sh2b1; Shc1 group; Irs1 (phosphorylation)
  Ntrk3 --- Grb2; Abl1
  Ntrk3 -> Plcg1/Plcg2
  Tp73 -| Tp53
  the complex of Irak1 group + Traf6 -> Ikbkb (indirect effect)
  Ikbkb phosphorylates Nfkbib/Nfkbia

## Genes
  Pik3ca (130865845): phosphatidylinositol-4,5-bisphosphate 3-kinase catalytic subunit alpha/beta/delta [K00922; EC 2.7.1.153]
  Pik3cb (130873443): phosphatidylinositol-4,5-bisphosphate 3-kinase catalytic subunit alpha/beta/delta [K00922; EC 2.7.1.153]
  Pik3cd (130883854): phosphatidylinositol-4,5-bisphosphate 3-kinase catalytic subunit alpha/beta/delta [K00922; EC 2.7.1.153]
  Plcg1 (130881242): phosphatidylinositol phospholipase C, gamma-1 [K01116; EC 3.1.4.11]
  Bad (130879614): Bcl-2-antagonist of cell death [K02158]
  Bax (130868963): apoptosis regulator BAX [K02159]
  Bcl2 (130874323): apoptosis regulator Bcl-2 [K02161]
  130873132: calmodulin-1-like [K02183]
  Nfkb1 (130889425): nuclear factor NF-kappa-B p105 subunit [K02580]
  Nfkbib (130869869): NF-kappa-B inhibitor beta [K02581]
  Ngf (130889971): nerve growth factor, beta [K02582]
  Ngfr (130877594): tumor necrosis factor receptor superfamily member 16 [K02583]
  Pik3r2 (130862594): phosphoinositide-3-kinase regulatory subunit alpha/beta/delta [K02649]
  Pik3r3 (130883455): phosphoinositide-3-kinase regulatory subunit alpha/beta/delta [K02649]
  Pik3r1 (130887180): phosphoinositide-3-kinase regulatory subunit alpha/beta/delta [K02649]
  Hras (130879458): GTPase HRas [K02833]
  Gsk3b (130871057): glycogen synthase kinase 3 beta [K03083; EC 2.7.11.26]
  Sos2 (130882494): son of sevenless [K03099]
  Sos1 (130889027): son of sevenless [K03099]
  Traf6 (130881493): TNF receptor-associated factor 6 [K03175; EC 2.3.2.27]
  Ntrk1 (130889504): neurotrophic tyrosine kinase receptor type 1 [K03176; EC 2.7.10.1]
  Bdnf (130881915): brain-derived neurotrophic factor [K04355]
  Ntf3 (130880001): neurotrophin 3 [K04356]
  Ntrk2 (130885829): neurotrophic tyrosine kinase receptor type 2 [K04360; EC 2.7.10.1]
  Grb2 (130878630): growth factor receptor-bound protein 2 [K04364]
  Braf (130870539): B-Raf proto-oncogene serine/threonine-protein kinase [K04365; EC 2.7.11.1]
  Raf1 (130886275): RAF proto-oncogene serine/threonine-protein kinase [K04366; EC 2.7.11.1]
  Map2k1 (130872680): mitogen-activated protein kinase kinase 1 [K04368; EC 2.7.12.2]
  Mapk1 (130870805): mitogen-activated protein kinase 1/3 [K04371; EC 2.7.11.24]
  Mapk3 (130879475): mitogen-activated protein kinase 1/3 [K04371; EC 2.7.11.24]
  Rps6ka3 (130867305): ribosomal protein S6 kinase alpha-1/2/3/6 [K04373; EC 2.7.11.1]
  Rps6ka6 (130868504): ribosomal protein S6 kinase alpha-1/2/3/6 [K04373; EC 2.7.11.1]
  Rps6ka2 (130869336): ribosomal protein S6 kinase alpha-1/2/3/6 [K04373; EC 2.7.11.1]
  Rps6ka1 (130883412): ribosomal protein S6 kinase alpha-1/2/3/6 [K04373; EC 2.7.11.1]
  Atf4 (130888772): cyclic AMP-dependent transcription factor ATF-4 [K04374]
  Faslg (130875099): tumor necrosis factor ligand superfamily member 6 [K04389]
  Rac1 (130871553): Ras-related C3 botulinum toxin substrate 1 [K04392]
  130867836: cell division control protein 42 [K04393]
  Cdc42 (130883856): cell division control protein 42 [K04393]
  Map3k3 (130876756): mitogen-activated protein kinase kinase kinase 3 [K04421; EC 2.7.11.25]
  Map3k5 (130864650): mitogen-activated protein kinase kinase kinase 5 [K04426; EC 2.7.11.25]
  Map2k7 (130871208): mitogen-activated protein kinase kinase 7 [K04431; EC 2.7.12.2]
  Crkl (130871854): C-crk adapter molecule crk [K04438]
  Crk (130877412): C-crk adapter molecule crk [K04438]
  Mapk8 (130874297): mitogen-activated protein kinase 8/9/10 (c-Jun N-terminal kinase) [K04440; EC 2.7.11.24]
  Mapk10 (130875479): mitogen-activated protein kinase 8/9/10 (c-Jun N-terminal kinase) [K04440; EC 2.7.11.24]
  Mapk9 (130876768): mitogen-activated protein kinase 8/9/10 (c-Jun N-terminal kinase) [K04440; EC 2.7.11.24]
  Mapk12 (130888470): p38 MAP kinase [K04441; EC 2.7.11.24]
  Mapk11 (130888694): p38 MAP kinase [K04441; EC 2.7.11.24]
  Mapk14 (130890476): p38 MAP kinase [K04441; EC 2.7.11.24]
  Mapk13 (130890636): p38 MAP kinase [K04441; EC 2.7.11.24]
  Mapkapk2 (130875174): mitogen-activated protein kinase-activated protein kinase 2 [K04443; EC 2.7.11.1]
  Jun (130884233): transcription factor AP-1 [K04448]
  Tp53 (130878343): tumor protein p53 [K04451]
  Akt2 (130862153): RAC serine/threonine-protein kinase [K04456; EC 2.7.11.1]
  Akt3 (130874822): RAC serine/threonine-protein kinase [K04456; EC 2.7.11.1]
  Akt1 (130882484): RAC serine/threonine-protein kinase [K04456; EC 2.7.11.1]
  Mapk7 (130877689): mitogen-activated protein kinase 7 [K04464; EC 2.7.11.24]
  Psen1 (130882420): presenilin 1 [K04505; EC 3.4.23.-]
  Camk2b (130875433): calcium/calmodulin-dependent protein kinase (CaM kinase) II [K04515; EC 2.7.11.17]
  Camk2g (130884638): calcium/calmodulin-dependent protein kinase (CaM kinase) II [K04515; EC 2.7.11.17]
  Camk2a (130886462): calcium/calmodulin-dependent protein kinase (CaM kinase) II [K04515; EC 2.7.11.17]
  Camk2d (130889692): calcium/calmodulin-dependent protein kinase (CaM kinase) II [K04515; EC 2.7.11.17]
  Psen2 (130875086): presenilin 2 [K04522; EC 3.4.23.-]
  Irak1 (130867725): interleukin-1 receptor-associated kinase 1 [K04730; EC 2.7.11.1]
  Irak2 (130873984): interleukin-1 receptor-associated kinase 2 [K04731; EC 2.7.11.1]
  Irak3 (130866394): interleukin-1 receptor-associated kinase 3 [K04732; EC 2.7.11.1]
  Irak4 (130888875): interleukin-1 receptor-associated kinase 4 [K04733; EC 2.7.11.1]
  Nfkbia (130882516): NF-kappa-B inhibitor alpha [K04734]
  Rela (130880360): transcription factor p65 [K04735]
  Ntrk3 (130865219): neurotrophic tyrosine kinase, receptor type 3 [K05101; EC 2.7.10.1]
  Plcg2 (130863547): phosphatidylinositol phospholipase C, gamma-2 [K05859; EC 3.1.4.11]
  Camk4 (130886639): calcium/calmodulin-dependent protein kinase IV [K05869; EC 2.7.11.17]
  Prkcd (130874379): novel protein kinase C delta type [K06068; EC 2.7.11.13]
  Pdpk1 (130877389): 3-phosphoinositide dependent protein kinase-1 [K06276; EC 2.7.11.1]
  Rapgef1 (130864457): Rap guanine nucleotide exchange factor 1 [K06277]
  Shc1 (130889391): SHC-transforming protein 1 [K06279]
  Abl1 (130864440): abelson tyrosine-protein kinase 1 [K06619; EC 2.7.10.2]
  Ywhae (130877558): 14-3-3 protein epsilon [K06630]
  Sh2b2 (130871510): SH2B adapter protein 2 [K07193]
  Ikbkb (130862735): inhibitor of nuclear factor kappa-B kinase subunit beta [K07209; EC 2.7.11.10]
  Ptpn11 (130871063): tyrosine-protein phosphatase non-receptor type 11 [K07293; EC 3.1.3.48]
  Kras (130872316): GTPase KRas [K07827]
  Nras (130889791): GTPase NRas [K07828]
  Rap1b (130866578): Ras-related protein Rap-1B [K07836]
  Ripk2 (130887907): receptor-interacting serine/threonine-protein kinase 2 [K08846; EC 2.7.11.1]
  Foxo3 (130867423): forkhead box protein O3 [K09408]
  130863381: GRB2-associated-binding protein 1 [K09593]
  Gab1 (130863725): GRB2-associated-binding protein 1 [K09593]
  Tp73 (130883621): tumor protein p73 [K10148]
  Sort1 (130889400): sortilin [K12388]
  Ntf4 (130868956): neurotrophin 4 [K12457]
  Sh2b3 (130871855): SH2B adaptor protein 1/3 [K12459]
  Sh2b1 (130879768): SH2B adaptor protein 1/3 [K12459]
  Arhgdig (130877561): Rho GDP-dissociation inhibitor [K12462]
  Arhgdia (130878551): Rho GDP-dissociation inhibitor [K12462]
  Arhgdib (130879622): Rho GDP-dissociation inhibitor [K12462]
  130885037: Rho GDP-dissociation inhibitor [K12462]
  Prdm4 (130866599): PR domain zinc finger protein 4 [K12463; EC 2.1.1.-]
  130865136: LOW QUALITY PROTEIN: melanoma-associated antigen D1-like [K12464]
  130868019: melanoma-associated antigen D1 isoform X1 [K12464]
  Irs1 (130867495): insulin receptor substrate 1 [K16172]
  Shc2 (130875808): SHC-transforming protein 2 [K17447]
  Shc3 (130886139): SHC-transforming protein 3 [K17448]
  Shc4 (130881688): SHC-transforming protein 4 [K17449]

Name of this pathway: Neurotrophin signaling pathway - Chionomys nivalis (European snow vole)
KEGG pathway cnl04722
Class: Organismal Systems > Nervous system
